One subsystem of EMBL GEMs Paenibacillus glucanolyticus 5162, a genome-scale metabolic model of Paenibacillus glucanolyticus 5162: 3 reactions and 4 genes.
The model file names no subsystems; reactions are grouped by the subsystem or pathway that their identifiers have in BiGG, VMH, KEGG or MetaCyc, so a group may be only a fragment of its pathway.

1. Alcohol dehydrogenase  glycerol  NADP, EC 1.1.1.72
   D-Glyceraldehyde + H+ + NADPH -> Glycerol + NADP+  (cytosol)
   Genes: WP_036644045.1

2. Dihydroxyacetone kinase, EC 2.7.1.29
   ATP + Dihydroxyacetone -> ADP + Dihydroxyacetone phosphate + H+  (cytosol)
   Genes: WP_036643564.1 or WP_063455995.1

3. D-Glyceraldehyde dehydrogenase, EC 1.2.1.3
   D-Glyceraldehyde + H2O + NAD+ -> (R)-Glycerate + 2 H+ + NADH  (cytosol)
   Genes: WDY75_RS17125 [WP_006210843_1]

Genes: WP_036644045.1, WP_036643564.1, WP_063455995.1, WDY75_RS17125

Subsystem: Glycerolipid metabolism